# Enzyme classification > EC_1 oxidoreductases > EC_1.13 oxidoreductase acting on single donor with incorporation of molecular oxygen (oxygenase)

Organism: Digitaria exilis
Source: MapMan bin assignment (PLAZA 5.0)

Genes assigned to this bin (29):
- Dexi3A01G0027140
- Dexi7B01G0002760
- Dexi1A01G0006370
- Dexi5B01G0035190
- Dexi9B01G0044610
- Dexi9B01G0044620
- Dexi9A01G0025090
- Dexi6B01G0016580
- Dexi3B01G0027960
- Dexi9B01G0016110
- Dexi5B01G0035180
- Dexi5B01G0035200
- Dexi5A01G0035190
- Dexi9A01G0012240
- Dexi9A01G0045330
- Dexi5A01G0035160
- Dexi9A01G0012250
- Dexi9B01G0016140
- Dexi9B01G0024500
- Dexi7A01G0007730
- Dexi3A01G0006370
- Dexi5A01G0035170
- Dexi7B01G0008690
- Dexi5A01G0035180
- Dexi7A01G0001630
- Dexi6A01G0017910
- Dexi6B01G0016570
- DexiUA01G0027740
- Dexi9B01G0016100

Identifier: 50.1.12
Parent bin: Enzyme classification > EC_1 oxidoreductases
